Organism: Acinetobacter baylyi ADP1. Proteins placed by automatic annotation (unreviewed entries).

Sub-pathway: UDP-alpha-D-glucuronate from UDP-alpha-D-glucose
Step 1 of 1: UDP-glucose 6-dehydrogenase (EC 1.1.1.22). Genes: ugd (ACIAD0072, Q6FFV5)
  UDP-alpha-D-glucose + 2 NAD(+) + H2O = UDP-alpha-D-glucuronate + 2 NADH + 3 H(+) [RHEA:23596]

Pathway: UDP-alpha-D-glucuronate biosynthesis (nucleotide-sugar biosynthesis) in Acinetobacter baylyi ADP1.
